Glyoxylate cycle in Cupriavidus necator H16

Class: Carbohydrate metabolism. Proteins placed by automatic annotation (unreviewed entries).

Sub-pathway: (S)-malate from isocitrate
Step 2 of 2: malate synthase (EC 2.3.3.9). Genes: aceB (H16_A2217, Q0K9K7)
  glyoxylate + acetyl-CoA + H2O = (S)-malate + CoA + H(+) [RHEA:18181]
